Organism: Magnetospirillum gryphiswaldense MSR-1. Proteins placed by automatic annotation (unreviewed entries).

Other members. Genes: MGMSRv2__3549 (V6F5R2)

Pathway: UDP-alpha-D-xylose biosynthesis (nucleotide-sugar biosynthesis) in Magnetospirillum gryphiswaldense MSR-1.
